Pathway: Thiamine metabolism - Lactobacillus kullabergensis
KEGG pathway lkl00730
Organism: Lactobacillus kullabergensis (Prokaryotes > Bacteria > Bacilli > Lactobacillus)
Derived from the reference map by orthology, which does not show that the pathway is active here.
Only part of this genome's gene assignments is listed here.
Class: Metabolism > Metabolism of cofactors and vitamins

## Thiamine salvage pathway, HMP/HET => TMP (module M00899, complete in this genome)
(1) 5-(2-Hydroxyethyl)-4-methylthiazole => 4-Methyl-5-(2-phosphooxyethyl)thiazole. ATP + 5-(2-Hydroxyethyl)-4-methylthiazole <=> ADP + 4-Methyl-5-(2-phosphooxyethyl)thiazole (R04448, EC 2.7.1.50). Catalysed by hydroxyethylthiazole kinase: DKL58_08830.
(2) New starting compound: 4-Amino-5-hydroxymethyl-2-methylpyrimidine => 4-Amino-2-methyl-5-(phosphooxymethyl)pyrimidine. ATP + 4-Amino-5-hydroxymethyl-2-methylpyrimidine <=> ADP + 4-Amino-2-methyl-5-(phosphooxymethyl)pyrimidine (R03471, EC 2.7.1.49). Catalysed by hydroxymethylpyrimidine/phosphomethylpyrimidine kinase: thiD (DKL58_08785), thiD (DKL58_08835).
(3) 4-Amino-2-methyl-5-(phosphooxymethyl)pyrimidine => 4-Amino-5-hydroxymethyl-2-methylpyrimidine diphosphate. ATP + 4-Amino-2-methyl-5-(phosphooxymethyl)pyrimidine <=> ADP + 4-Amino-5-hydroxymethyl-2-methylpyrimidine diphosphate (R04509, EC 2.7.4.7). Catalysed by hydroxymethylpyrimidine/phosphomethylpyrimidine kinase: thiD.
(4) 4-Amino-5-hydroxymethyl-2-methylpyrimidine diphosphate + 4-Methyl-5-(2-phosphooxyethyl)thiazole => Thiamin monophosphate. 4-Amino-5-hydroxymethyl-2-methylpyrimidine diphosphate + 4-Methyl-5-(2-phosphooxyethyl)thiazole <=> Diphosphate + Thiamin monophosphate (R03223, EC 2.5.1.3). Catalysed by thiamine-phosphate pyrophosphorylase: DKL58_08840.

## Further reactions
  Adenylyl-[sulfur-carrier protein] => Thiocarboxy-[sulfur-carrier protein]. [Enzyme]-S-sulfanylcysteine + Adenylyl-[sulfur-carrier protein] + Reduced acceptor <=> AMP + Thiocarboxy-[sulfur-carrier protein] + [Enzyme]-cysteine + Acceptor (R07461, EC 2.8.1.4). Catalysed by tRNA uracil 4-sulfurtransferase: DKL58_04115.
  4-Amino-5-hydroxymethyl-2-methylpyrimidine diphosphate + 2-(2-Carboxy-4-methylthiazol-5-yl)ethyl phosphate => Thiamin monophosphate. 4-Amino-5-hydroxymethyl-2-methylpyrimidine diphosphate + 2-(2-Carboxy-4-methylthiazol-5-yl)ethyl phosphate <=> Thiamin monophosphate + Diphosphate + CO2 (R10712, EC 2.5.1.3). Catalysed by thiamine-phosphate pyrophosphorylase: DKL58_08840.
  Thiamin monophosphate => Thiamine. Thiamin monophosphate + H2O <=> Thiamine + Orthophosphate (R02135, EC 3.1.3.100). Catalysed by ribosome biogenesis GTPase / thiamine phosphate phosphatase: rsgA (DKL58_05770).
  Thiamine => Thiamin diphosphate. ATP + Thiamine <=> AMP + Thiamin diphosphate (R00619, EC 2.7.6.2). Catalysed by thiamine pyrophosphokinase: DKL58_05760.
  Thiamin diphosphate => Thiamin monophosphate. Thiamin diphosphate + H2O <=> Thiamin monophosphate + Orthophosphate (R00615, EC 3.6.1.-). Catalysed by ribosome biogenesis GTPase / thiamine phosphate phosphatase: rsgA.
  Thiamin diphosphate => Thiamin triphosphate. Thiamin diphosphate + ADP <=> Thiamin triphosphate + AMP (R11319, EC 2.7.4.3). Catalysed by adenylate kinase: DKL58_07000.
  Thiamine => 4-Amino-5-hydroxymethyl-2-methylpyrimidine + 5-(2-Hydroxyethyl)-4-methylthiazole. Thiamine + H2O <=> 4-Amino-5-hydroxymethyl-2-methylpyrimidine + 5-(2-Hydroxyethyl)-4-methylthiazole + H+ (R02133, EC 3.5.99.2). Catalysed by thiaminase (transcriptional activator TenA): tenA (DKL58_08825).
  4-Amino-5-aminomethyl-2-methylpyrimidine => 4-Amino-5-hydroxymethyl-2-methylpyrimidine. 4-Amino-5-aminomethyl-2-methylpyrimidine + H2O <=> 4-Amino-5-hydroxymethyl-2-methylpyrimidine + Ammonia (R09993, EC 3.5.99.2). Catalysed by thiaminase (transcriptional activator TenA): tenA.
  D-Glyceraldehyde 3-phosphate + Pyruvate => 1-Deoxy-D-xylulose 5-phosphate. Pyruvate + D-Glyceraldehyde 3-phosphate <=> 1-Deoxy-D-xylulose 5-phosphate + CO2 (R05636, EC 2.2.1.7). Catalysed by 1-deoxy-D-xylulose-5-phosphate synthase: DKL58_00330.
  [Enzyme]-cysteine + L-Cysteine => [Enzyme]-S-sulfanylcysteine. [Enzyme]-cysteine + L-Cysteine <=> [Enzyme]-S-sulfanylcysteine + L-Alanine (R07460, EC 2.8.1.7). Catalysed by cysteine desulfurase: DKL58_04110, DKL58_04260.

## Modules complete in this genome
  Thiamine salvage pathway, HMP/HET => TMP (M00899)
